Organism: Aestuariibaculum sediminum. Proteins placed by automatic annotation (unreviewed entries).

Sub-pathway: glycine from L-serine
Step 1 of 1: glycine hydroxymethyltransferase (EC 2.1.2.1). Genes: glyA (ICJ83_11555, A0A8J6UHE2)
  (6R)-5,10-methylene-5,6,7,8-tetrahydrofolate + glycine + H2O = (6S)-5,6,7,8-tetrahydrofolate + L-serine [RHEA:15481]

Pathway: glycine biosynthesis (amino-acid biosynthesis) in Aestuariibaculum sediminum.
